EMBL GEMs Borrelia anserina Es: Transport, Outer Membrane Porin
Organism: Borrelia anserina Es
59 reactions and 1 gene.
The model file names no subsystems; reactions are grouped by the subsystem or pathway that their identifiers have in BiGG, VMH, KEGG or MetaCyc, so a group may be only a fragment of its pathway.

1. 4-hydroxy-benzyl alcohol transport via diffusion (extracellular to periplasm) (4HBAtex)
   4-Hydroxy-benzyl alcohol [extracellular space] <-> 4-Hydroxy-benzyl alcohol [periplasm]
   Genes: WP_025419386.1

2. LalaDgluMdapDala (pentapeptide) transport via diffusion (extracellular to periplasm) (4PEPTtex)
   L-alanine-D-glutamate-meso-2,6-diaminoheptanedioate-D-alanine [extracellular space] <-> L-alanine-D-glutamate-meso-2,6-diaminoheptanedioate-D-alanine [periplasm]

3. N-Acetyl-D-glucosamine transport via diffusion (extracellular to periplasm) (ACGAtex)
   N-Acetyl-D-glucosamine [extracellular space] <-> N-Acetyl-D-glucosamine [periplasm]

4. Acetate transport via diffusion (extracellular to periplasm) (ACtex)
   Acetate [extracellular space] <-> Acetate [periplasm]
   Genes: WP_025419386.1

5. Adenine transport via diffusion (extracellular to periplasm) (ADEtex)
   Adenine [extracellular space] <-> Adenine [periplasm]

6. Aminoimidazole riboside transport via diffusion extracellular to periplasm (AIRStex)
   Aminoimidazole-riboside [extracellular space] <-> Aminoimidazole-riboside [periplasm]

7. D-alanyl-D-alanine (DalaDala) transport via diffusion (extracellular to periplasm) (ALAALAtex)
   D-Alanyl-D-alanine [extracellular space] <-> D-Alanyl-D-alanine [periplasm]

8. GlcNAc-anhMurNAc transport via diffusion (extracellular to periplasm) (ANHGMtex)
   N-Acetyl-D-glucosamine(anhydrous)N-Acetylmuramic acid [extracellular space] <-> N-Acetyl-D-glucosamine(anhydrous)N-Acetylmuramic acid [periplasm]

9. Butyrate transport via diffusion (extracellular to periplasm) (BUTtex)
   Butyrate (n-C4:0) [extracellular space] <-> Butyrate (n-C4:0) [periplasm]
   Genes: WP_025419386.1

10. Calcium (Ca+2) transport via diffusion (extracellular to periplasm) (CA2tex), EC 3.6.3.8
   Calcium [extracellular space] <-> Calcium [periplasm]
   Genes: WP_025419386.1

11. Cadmium (Cd+2) transport via diffusion (extracellular to periplasm) (CD2tex)
   Cadmium [extracellular space] <-> Cadmium [periplasm]
   Genes: WP_025419386.1

12. Choline transport via diffusion (extracellular to periplasm) (CHLtex)
   Choline [extracellular space] <-> Choline [periplasm]

13. Chitobiose transport via diffusion (extracellular to periplasm) (CHTBStex)
   N,N'-diacetylchitobiose [extracellular space] <-> N,N'-diacetylchitobiose [periplasm]

14. Chloride (Cl-1) transport via diffusion (extracellular to periplasm) (CLtex)
   Chloride [extracellular space] <-> Chloride [periplasm]
   Genes: WP_025419386.1

15. CO2 transport via diffusion (extracellular to periplasm) (CO2tex)
   CO2 [extracellular space] <-> CO2 [periplasm]
   Genes: WP_025419386.1

16. Cobalt (Co+2) transport via diffusion (extracellular to periplasm) (COBALT2tex)
   Co2+ [extracellular space] <-> Co2+ [periplasm]
   Genes: WP_025419386.1

17. Copper (Cu+2) transport via diffusion (extracellular to periplasm) (CU2tex)
   Cu2+ [extracellular space] <-> Cu2+ [periplasm]
   Genes: WP_025419386.1

18. Ethanolamine transport via diffusion (extracellular) (ETHAtex)
   Ethanolamine [extracellular space] <-> Ethanolamine [periplasm]

19. Ethanol transport via diffusion (extracellular to periplasm) (ETOHtex)
   Ethanol [extracellular space] <-> Ethanol [periplasm]
   Genes: WP_025419386.1

20. Iron (II) transport via diffusion (extracellular to periplasm) (FE2tex)
   Fe2+ [extracellular space] <-> Fe2+ [periplasm]
   Genes: WP_025419386.1

21. Iron (III) transport via diffusion (extracellular to periplasm) (FE3tex)
   Fe3+ [extracellular space] <-> Fe3+ [periplasm]
   Genes: WP_025419386.1

22. Formate transport via diffusion (extracellular to periplasm) (FORtex)
   Formate [extracellular space] <-> Formate [periplasm]
   Genes: WP_025419386.1

23. Glycero-3-phosphocholine transport via diffusion (extracellular to periplasm) (G3PCtex)
   Sn-Glycero-3-phosphocholine [extracellular space] <-> Sn-Glycero-3-phosphocholine [periplasm]

24. Glycero-3-phosphoethanolamine transport via diffusion (extracellular to periplasm) (G3PEtex)
   Sn-Glycero-3-phosphoethanolamine [extracellular space] <-> Sn-Glycero-3-phosphoethanolamine [periplasm]

25. Glycerophoglycerol transport via diffusion (extracellular to periplasm) (G3PGtex)
   Glycerophosphoglycerol [extracellular space] <-> Glycerophosphoglycerol [periplasm]

26. Glycero-3-phospho-1-inositol transport via diffusion (extracellular to periplasm) (G3PItex)
   Sn-Glycero-3-phospho-1-inositol [extracellular space] <-> Sn-Glycero-3-phospho-1-inositol [periplasm]

27. Glycerophosphserine transport via diffusion (extracellular to periplasm) (G3PStex)
   Glycerophosphoserine [extracellular space] <-> Glycerophosphoserine [periplasm]

28. D-glucuronat transport via diffusion (extracellular to periplasm) (GLCURtex)
   D-Glucuronate [extracellular space] <-> D-Glucuronate [periplasm]
   Genes: WP_025419386.1

29. Glycerol-3-phosphate transport via diffusion (extracellular to periplasm) (GLYC3Ptex)
   Glycerol 3-phosphate [extracellular space] <-> Glycerol 3-phosphate [periplasm]

30. Glycerol transport via diffusion (extracellular to periplasm) (GLYCtex)
   Glycerol [extracellular space] <-> Glycerol [periplasm]
   Genes: WP_025419386.1

31. H2O transport via diffusion (extracellular to periplasm) (H2Otex)
   H2O [extracellular space] <-> H2O [periplasm]
   Genes: WP_025419386.1 (can also be spontaneous)

32. H2s transport via diffusion (extracellular to periplasm) (H2Stex)
   Hydrogen sulfide [extracellular space] <-> Hydrogen sulfide [periplasm]

33. Hydrogen transport via diffusion (extracellular to periplasm) (H2tex)
   H2 [extracellular space] <-> H2 [periplasm]
   Genes: WP_025419386.1

34. Proton transport via diffusion (extracellular to periplasm) (Htex)
   H+ [extracellular space] <-> H+ [periplasm]
   Genes: WP_025419386.1

35. Hypoxanthine transport via diffusion (extracellular to periplasm) (HYXNtex)
   Hypoxanthine [extracellular space] <-> Hypoxanthine [periplasm]
   Genes: WP_025419386.1

36. L-isoleucine transport via diffusion (extracellular to periplasm) (ILEtex)
   L-Isoleucine [extracellular space] <-> L-Isoleucine [periplasm]
   Genes: WP_025419386.1

37. Inositol transport via diffusion (extracellular to periplasm) (INSTtex)
   Myo-Inositol [extracellular space] <-> Myo-Inositol [periplasm]

38. Potassium transport via diffusion (extracellular to periplasm) (Ktex)
   Potassium [extracellular space] <-> Potassium [periplasm]
   Genes: WP_025419386.1

39. L-leucine transport via diffusion (extracellular to periplasm) (LEUtex)
   L-Leucine [extracellular space] <-> L-Leucine [periplasm]
   Genes: WP_025419386.1

40. L-lysine transport via diffusion (extracellular to periplasm) (LYStex)
   L-Lysine [extracellular space] <-> L-Lysine [periplasm]
   Genes: WP_025419386.1

41. Methanol transport via diffusion (extracellular to periplasm) (MEOHtex)
   Methanol [extracellular space] <-> Methanol [periplasm]
   Genes: WP_025419386.1

42. Magnesium (Mg+2) transport via diffusion (extracellular to periplasm) (MG2tex)
   Magnesium [extracellular space] <-> Magnesium [periplasm]
   Genes: WP_025419386.1

43. Manganese (Mn+2) transport via diffusion (extracellular to periplasm) (MNtex)
   Mn2+ [extracellular space] <-> Mn2+ [periplasm]
   Genes: WP_025419386.1

44. Sodium transport via diffusion (extracellular to periplasm) (NAtex)
   Sodium [extracellular space] <-> Sodium [periplasm]
   Genes: WP_025419386.1

45. Ammonia transport via diffusion (extracellular to periplasm) (NH4tex)
   Ammonium [extracellular space] <-> Ammonium [periplasm]
   Genes: WP_025419386.1 (can also be spontaneous)

46. Nickel transport via diffusion (extracellular to periplasm) (NI2tex)
   Nickel [extracellular space] <-> Nickel [periplasm]
   Genes: WP_025419386.1

47. Nitrite transport via diffusion (extracellular to periplasm) (NO2tex)
   Nitrite [extracellular space] <-> Nitrite [periplasm]
   Genes: WP_025419386.1

48. Nitrate transport via diffusion (extracellular to periplasm) (NO3tex)
   Nitrate [extracellular space] <-> Nitrate [periplasm]
   Genes: WP_025419386.1

49. Phosphate transport via diffusion (extracellular to periplasm) (PItex)
   Phosphate [extracellular space] <-> Phosphate [periplasm]
   Genes: WP_025419386.1

50. Pantothenate transport via diffusion (extracellular to periplasm) (PNTOtex)
   (R)-Pantothenate [extracellular space] <-> (R)-Pantothenate [periplasm]

51. Propionate transport via diffusion (PPAtex)
   Propionate (n-C3:0) [extracellular space] <-> Propionate (n-C3:0) [periplasm]
   Genes: WP_025419386.1

52. L-Prolinylglycine transport via diffusion (extracellular to periplasm) (PROGLYtex)
   L-Prolinylglycine [extracellular space] <-> L-Prolinylglycine [periplasm]

53. Pyruvate transport via diffusion (extracellular to periplasm) (PYRtex)
   Pyruvate [extracellular space] <-> Pyruvate [periplasm]
   Genes: WP_025419386.1

54. Sulfite transport via diffusion (extracellular to periplasm) (SO3tex)
   Sulfite [extracellular space] <-> Sulfite [periplasm]
   Genes: WP_025419386.1

55. Sulfate transport via diffusion (extracellular to periplasm) (SO4tex)
   Sulfate [extracellular space] <-> Sulfate [periplasm]
   Genes: WP_025419386.1

56. Trehalose transport via diffusion (extracellular to periplasm) (TREtex)
   Trehalose [extracellular space] <-> Trehalose [periplasm]

57. Thiosulfate transport via diffusion (extracellular to periplasm) (TSULtex)
   Thiosulfate [extracellular space] <-> Thiosulfate [periplasm]
   Genes: WP_025419386.1

58. L-valine transport via diffusion (extracellular to periplasm) (VALtex)
   L-Valine [extracellular space] <-> L-Valine [periplasm]
   Genes: WP_025419386.1

59. Zinc (Zn+2) transport via diffusion (extracellular to periplasm) (Zn2tex)
   Zinc [extracellular space] <-> Zinc [periplasm]
   Genes: WP_025419386.1